# Xylene degradation - Dehalobacter sp. CF
KEGG pathway dec00622
Organism: Dehalobacter sp. CF (Prokaryotes > Bacteria > Clostridia > Dehalobacter)
Genes are placed on KEGG's reference pathway by orthology. The organism may not use every step.
Class: Metabolism > Xenobiotics biodegradation and metabolism

Reactions:
4-Hydroxy-2-oxopentanoate => Pyruvate + Acetaldehyde. Acetaldehyde + Pyruvate <=> 4-Hydroxy-2-oxopentanoate (R00750, EC 4.1.3.39). Catalysed by 4-hydroxy 2-oxovalerate aldolase: DCF50_p582.
2-Hydroxy-5-methyl-cis,cis-muconate <=> 2-Oxo-5-methyl-cis-muconate (R05389, EC 5.3.2.6). Catalysed by 4-oxalocrotonate tautomerase: DCF50_p1069.
